MapMan bin: Protein homeostasis > proteolysis > metallopeptidase activities > aminopeptidase activities > M20-class IAA-amino acid hydrolase
Species: Ceratophyllum demersum
Database: MapMan bin assignment (PLAZA 5.0)
Identifier: 19.4.5.6.6
Parent bin: Protein homeostasis > proteolysis > metallopeptidase activities > aminopeptidase activities

Genes assigned to this bin (11):
- CDE02G3383
- CDE06G0850
- CDE12G0022
- CDE08G1608
- CDE04G2805
- CDE04G2308
- CDE07G0085
- CDE08G0190
- CDE03G0003
- CDE06G1732
- CDE12G0706
